Glycine biosynthesis in Thauera humireducens

Class: Amino-acid biosynthesis. Proteins placed by automatic annotation (unreviewed entries).

Sub-pathway: glycine from L-serine
Step 1 of 1: glycine hydroxymethyltransferase (EC 2.1.2.1). Genes: glyA (AC731_009830, A0A127K5K3)
  (6R)-5,10-methylene-5,6,7,8-tetrahydrofolate + glycine + H2O = (6S)-5,6,7,8-tetrahydrofolate + L-serine [RHEA:15481]
